A KEGG organism pathway
Organism: Lawsonella clevelandensis (Prokaryotes > Bacteria > Actinomycetota > Lawsonella)
Projected from a reference pathway through KEGG orthologs, so not all of it need apply to this organism.

## Reactions
- L-Glutamate => L-Glutamyl 5-phosphate. ATP + L-Glutamate <=> ADP + L-Glutamyl 5-phosphate (R00239, EC 2.7.2.11). Catalysed by glutamate 5-kinase: AL705_07145.
- L-Glutamyl 5-phosphate => L-Glutamate 5-semialdehyde. L-Glutamate 5-semialdehyde + Orthophosphate + NADP+ <=> L-Glutamyl 5-phosphate + NADPH + H+ (R03313, EC 1.2.1.41). Catalysed by glutamate-5-semialdehyde dehydrogenase: proA (AL705_07170).

This pathway is Carbapenem biosynthesis - Lawsonella clevelandensis.
KEGG pathway cbq00332
Class: Metabolism > Biosynthesis of other secondary metabolites

Carbapenems are broad-spectrum beta-lactam antibiotics, which are often considered as the antibiotics of last resort. A naturally occurring carbapenem, thienamycin, was first discovered in Streptomyces cattleya. This diagram shows how a simple carbapenem, carbapenem-3-carboxylate, is synthesized from malonyl-CoA and pyrroline-5-carboxylate. For structurally complex carbapenems, such as thienamycin, olivanic acid, epi-thienamycin and carbapenems of the OA-6129 group, uncertainty remains about the mechanism and timing for the inversion of the C-5 carbapenam bridgehead, the desaturation of the C-2/C-3 bond and the attachment of the C-2 and C-6 side chains.
